Phosphatidylglycerol biosynthesis in Reticulomyxa filosa

Class: Phospholipid metabolism. Proteins placed by automatic annotation (unreviewed entries).

Sub-pathway: phosphatidylglycerol from CDP-diacylglycerol
Step 1 of 2: CDP-diacylglycerol--glycerol-3-phosphate 1-phosphatidyltransferase (EC 2.7.8.5). Genes: RFI_11753 (X6NJ82)
  a CDP-1,2-diacyl-sn-glycerol + sn-glycerol 3-phosphate = a 1,2-diacyl-sn-glycero-3-phospho-(1'-sn-glycero-3'-phosphate) + CMP + H(+) [RHEA:12593]
